Murein Recycling in Mesorhizobium australicum B5P
Subsystem of EMBL GEMs Mesorhizobium australicum B5P, a genome-scale metabolic model of Mesorhizobium australicum B5P. It holds 17 reactions and 19 genes.
The model file names no subsystems; reactions are grouped by the subsystem or pathway that their identifiers have in BiGG, VMH, KEGG or MetaCyc, so a group may be only a fragment of its pathway.

1. Murein D,D-endopeptidase (murein5px4p) (periplasm) (MDDEP3pp)
   H2O + Two disacharide linked murein units, pentapeptide crosslinked tetrapeptide (A2pm->D-ala) (middle of chain) => Two linked disacharide pentapeptide and tetrapeptide murein units (uncrosslinked, middle of chain)  (periplasm)
   Genes: WP_085463464.1

2. Murein D,D-endopeptidase (murein4px4px4p) (periplasm) (MDDEP4pp)
   H2O + Three disacharide linked murein units (tetrapeptide crosslinked tetrapeptide (A2pm->D-ala) & tetrapeptide corsslinked tetrapeptide (A2pm->D-ala)) (middle of chain) => Three disacharide linked murein units (tetrapeptide crosslinked tetrapeptide (A2pm->D-ala), one uncrosslinked tetrapaptide) (middle of chain)  (periplasm)
   Genes: WP_085463464.1

3. Murein lytic transglycosylase (murein4px4p4p) (periplasm) (MLTGY4pp)
   Three disacharide linked murein units (tetrapeptide crosslinked tetrapeptide (A2pm->D-ala), one uncrosslinked tetrapaptide) (middle of chain) => N-Acetyl-D-glucosamine(anhydrous)N-Acetylmuramyl-tetrapeptide + Two disacharide linked murein units, tetrapeptide corsslinked tetrapeptide (A2pm->D-ala) (middle of chain)  (periplasm)
   Genes: WP_085462430.1 or WP_085462595.1 or WP_085462933.1 or WP_085464810.1 or WP_085466346.1

4. N-Acetyl-D-glucosamine(anhydrous)N-Acetylmuramyl-tetrapeptide amidase (periplasm) (AGM4PApp)
   N-Acetyl-D-glucosamine(anhydrous)N-Acetylmuramyl-tetrapeptide + H2O => L-alanine-D-glutamate-meso-2,6-diaminoheptanedioate-D-alanine + N-Acetyl-D-glucosamine(anhydrous)N-Acetylmuramic acid  (periplasm)
   Genes: WP_085466327.1 or WP_085467743.1

5. Tetrapeptide (LalaDgluMdapDala) transport via ABC system (periplasm) (4PEPTabcpp)
   ATP [cytosol] + H2O [cytosol] + L-alanine-D-glutamate-meso-2,6-diaminoheptanedioate-D-alanine [periplasm] => L-alanine-D-glutamate-meso-2,6-diaminoheptanedioate-D-alanine [cytosol] + ADP [cytosol] + H+ [cytosol] + Phosphate [cytosol]
   Genes: WP_085462698.1 and WP_085466684.1 and WP_085466686.1 and WP_085467788.1

6. Tetrapeptide L,D-carboxypeptidase (4PCP)
   L-alanine-D-glutamate-meso-2,6-diaminoheptanedioate-D-alanine + H2O => L-alanine-D-glutamate-meso-2,6-diaminoheptanedioate + D-Alanine  (cytosol)

7. L-alanyl-gamma-D-glutamyl-meso-diaminopimelate hydrolase (LADGMDH)
   L-alanine-D-glutamate-meso-2,6-diaminoheptanedioate + H2O => Meso-2,6-Diaminoheptanedioate + L-alanine-D-glutamate  (cytosol)

8. L-alanyl-gamma-glutamate epimerase (ALAGLUE), EC 5.1.1.20
   L-alanine-D-glutamate <=> L-alanine-L-glutamate  (cytosol)
   Genes: WP_085465016.1

9. L-alanyl-gamma-L-glutamate peptidase (LALGP), EC 3.4.13.18
   L-alanine-L-glutamate + H2O => L-Alanine + L-Glutamate  (cytosol)

10. Murein D,D-endopeptidase (murein4px4p) (periplasm) (MDDEP1pp)
   H2O + Two disacharide linked murein units, tetrapeptide corsslinked tetrapeptide (A2pm->D-ala) (middle of chain) => Two linked disacharide tetrapeptide murein units (uncrosslinked, middle of chain)  (periplasm)
   Genes: WP_085463464.1

11. Murein lytic transglycosylase (murein4p4p) (periplasm) (MLTGY1pp)
   Two linked disacharide tetrapeptide murein units (uncrosslinked, middle of chain) => 2 N-Acetyl-D-glucosamine(anhydrous)N-Acetylmuramyl-tetrapeptide  (periplasm)
   Genes: WP_085462430.1 or WP_085462595.1 or WP_085462933.1 or WP_085464810.1 or WP_085466346.1

12. Murein L,D-endopeptidase (murein3px3p) (periplasm) (MLDEP1pp)
   H2O + Two disacharide linked murein units, tripeptide crosslinked tripeptide (A2pm->A2pm) (middle of chain) => Two linked disacharide tripeptide murein units (uncrosslinked, middle of chain)  (periplasm)
   Genes: WP_085463710.1 or WP_085464263.1 or WP_085465561.1 or WP_085465594.1 or WP_085467332.1 or WP_085467601.1

13. Murein lytic transglycosylase (murein3p3p) (periplasm) (MLTGY3pp)
   Two linked disacharide tripeptide murein units (uncrosslinked, middle of chain) => 2 N-Acetyl-D-glucosamine(anhydrous)N-Acetylmuramyl-tripeptide  (periplasm)
   Genes: WP_085462430.1 or WP_085462595.1 or WP_085462933.1 or WP_085464810.1 or WP_085466346.1

14. N-Acetyl-D-glucosamine(anhydrous)N-Acetylmuramyl-tripeptide amidase (periplasm) (AGM3PApp)
   N-Acetyl-D-glucosamine(anhydrous)N-Acetylmuramyl-tripeptide + H2O => L-alanine-D-glutamate-meso-2,6-diaminoheptanedioate + N-Acetyl-D-glucosamine(anhydrous)N-Acetylmuramic acid  (periplasm)
   Genes: WP_085466327.1 or WP_085467743.1

15. Tripeptide (LalaDgluMdap) transport via ABC system (periplasm) (3PEPTabcpp)
   ATP [cytosol] + H2O [cytosol] + L-alanine-D-glutamate-meso-2,6-diaminoheptanedioate [periplasm] => L-alanine-D-glutamate-meso-2,6-diaminoheptanedioate [cytosol] + ADP [cytosol] + H+ [cytosol] + Phosphate [cytosol]
   Genes: WP_085462698.1 and WP_085466684.1 and WP_085466686.1 and WP_085467788.1

16. Murein L,D-endopeptidase (murein5px3p) (periplasm) (MLDEP2pp)
   H2O + Two disacharide linked murein units, pentapeptide corsslinked tripeptide (A2pm->A2pm) (middle of chain) => Two linked disacharide pentapeptide and tripeptide murein units (uncrosslinked, middle of chain)  (periplasm)
   Genes: WP_085463710.1 or WP_085464263.1 or WP_085465561.1 or WP_085465594.1 or WP_085467332.1 or WP_085467601.1

17. Murein lytic transglycosylase (murein4p3p) (periplasm) (MLTGY2pp)
   Two linked disacharide tetrapeptide and tripeptide murein units (uncrosslinked, middle of chain) => N-Acetyl-D-glucosamine(anhydrous)N-Acetylmuramyl-tripeptide + N-Acetyl-D-glucosamine(anhydrous)N-Acetylmuramyl-tetrapeptide  (periplasm)
   Genes: WP_085462430.1 or WP_085462595.1 or WP_085462933.1 or WP_085464810.1 or WP_085466346.1